# Pentose phosphate pathway - Cyphomyrmex costatus
KEGG pathway ccoa00030
Organism: Cyphomyrmex costatus (Eukaryotes > Animals > Insects > Hymenoptera)
The steps and any description are KEGG's general ones. This genome's genes are matched to them by orthology.
Only part of this genome's gene assignments is listed here.
Class: Metabolism > Carbohydrate metabolism

[Pentose phosphate pathway (Pentose phosphate cycle) (module M00004, complete in this genome)]
Step 1: beta-D-Glucose 6-phosphate => D-Glucono-1,5-lactone 6-phosphate. beta-D-Glucose 6-phosphate + NADP+ <=> D-Glucono-1,5-lactone 6-phosphate + NADPH + H+ (R02736, EC 1.1.1.363, 1.1.1.49). Catalysed by glucose-6-phosphate 1-dehydrogenase: Zw (108778442). Alternatively: beta-D-Glucose 6-phosphate + NAD+ <=> D-Glucono-1,5-lactone 6-phosphate + NADH + H+ (R10907, EC 1.1.1.363). Catalysed by glucose-6-phosphate 1-dehydrogenase: Zw.
Step 2: D-Glucono-1,5-lactone 6-phosphate => 6-Phospho-D-gluconate. D-Glucono-1,5-lactone 6-phosphate + H2O <=> 6-Phospho-D-gluconate (R02035, EC 3.1.1.31). Catalysed by 6-phosphogluconolactonase: Pgls (108780452).
Step 3: 6-Phospho-D-gluconate => D-Ribulose 5-phosphate. 6-Phospho-D-gluconate + NADP+ <=> D-Ribulose 5-phosphate + CO2 + NADPH + H+ (R01528, EC 1.1.1.44). Catalysed by 6-phosphogluconate dehydrogenase: Pgd (108781575). Alternatively: 6-Phospho-D-gluconate + NAD+ <=> D-Ribulose 5-phosphate + CO2 + NADH + H+ (R10221, EC 1.1.1.343). Catalysed by 6-phosphogluconate dehydrogenase: Pgd.
Step 4: D-Ribulose 5-phosphate <=> D-Xylulose 5-phosphate (R01529, EC 5.1.3.1). Catalysed by ribulose-phosphate 3-epimerase: Rpe (108781960).
Step 5: From the product of step 3: D-Ribulose 5-phosphate <=> D-Ribose 5-phosphate. D-Ribose 5-phosphate <=> D-Ribulose 5-phosphate (R01056, EC 5.3.1.6). Catalysed by ribose 5-phosphate isomerase A: Rpi (108777224).
Step 6: D-Ribose 5-phosphate + D-Xylulose 5-phosphate <=> Sedoheptulose 7-phosphate + D-Glyceraldehyde 3-phosphate. Sedoheptulose 7-phosphate + D-Glyceraldehyde 3-phosphate <=> D-Ribose 5-phosphate + D-Xylulose 5-phosphate (R01641, EC 2.2.1.1). Catalysed by transketolase: 108778336.
Step 7: Sedoheptulose 7-phosphate + D-Glyceraldehyde 3-phosphate <=> D-Erythrose 4-phosphate + D-Fructose 6-phosphate (R08575, EC 2.2.1.2). Catalysed by transaldolase: Taldo (108780927).
Step 8: D-Erythrose 4-phosphate + D-Xylulose 5-phosphate <=> D-Fructose 6-phosphate + D-Glyceraldehyde 3-phosphate. D-Fructose 6-phosphate + D-Glyceraldehyde 3-phosphate <=> D-Erythrose 4-phosphate + D-Xylulose 5-phosphate (R01067, EC 2.2.1.1). Catalysed by transketolase: 108778336.
Step 9: D-Fructose 6-phosphate <=> alpha-D-Glucose 6-phosphate. alpha-D-Glucose 6-phosphate <=> D-Fructose 6-phosphate (R13199, EC 5.3.1.9). Catalysed by glucose-6-phosphate isomerase: Pgi (108774292).
Step 10: alpha-D-Glucose 6-phosphate <=> beta-D-Glucose 6-phosphate (R02739, EC 5.3.1.9). Catalysed by glucose-6-phosphate isomerase: Pgi.

[Further reactions]
  D-Fructose 6-phosphate => D-Fructose 1,6-bisphosphate. ATP + D-Fructose 6-phosphate <=> ADP + D-Fructose 1,6-bisphosphate (R00756, EC 2.7.1.11). Catalysed by 6-phosphofructokinase 1: Pfk (108781705).
  D-Fructose 1,6-bisphosphate <=> D-Glyceraldehyde 3-phosphate. D-Fructose 1,6-bisphosphate <=> Glycerone phosphate + D-Glyceraldehyde 3-phosphate (R01068, EC 4.1.2.13). Catalysed by fructose-bisphosphate aldolase, class I: Ald1 (108774195).
  D-Ribose 5-phosphate <=> 5-Phospho-alpha-D-ribose 1-diphosphate. ATP + D-Ribose 5-phosphate <=> AMP + 5-Phospho-alpha-D-ribose 1-diphosphate (R01049, EC 2.7.6.1). Catalysed by ribose-phosphate pyrophosphokinase: Prps (108772917).
  D-Fructose 1,6-bisphosphate => D-Fructose 6-phosphate. D-Fructose 1,6-bisphosphate + H2O <=> D-Fructose 6-phosphate + Orthophosphate (R00762, EC 3.1.3.11). Catalysed by fructose-1,6-bisphosphatase I: fbp (108773016).
  alpha-D-Glucose 6-phosphate <=> beta-D-Fructose 6-phosphate (R02740, EC 5.3.1.9). Catalysed by glucose-6-phosphate isomerase: Pgi.
  D-Glycerate => 2-Phospho-D-glycerate. D-Glycerate + ATP <=> 2-Phospho-D-glycerate + ADP (R08572, EC 2.7.1.165). Catalysed by glycerate 2-kinase: 108780064.
  D-Ribose <=> D-Ribose 5-phosphate. ATP + D-Ribose <=> ADP + D-Ribose 5-phosphate (R01051, EC 2.7.1.15). Catalysed by ribokinase: 108779276.
  alpha-D-Ribose 1-phosphate <=> D-Ribose 5-phosphate (R01057, EC 5.4.2.2, 5.4.2.7). Catalysed by phosphoglucomutase: Pgm1 (108781956); phosphoglucomutase / phosphopentomutase: Pgm2a (108774594).
  2-Deoxy-D-ribose 1-phosphate <=> 2-Deoxy-D-ribose 5-phosphate (R02749, EC 5.4.2.7). Catalysed by phosphoglucomutase / phosphopentomutase: Pgm2a.
  2-Deoxy-D-ribose 5-phosphate <=> D-Glyceraldehyde 3-phosphate. 2-Deoxy-D-ribose 5-phosphate <=> D-Glyceraldehyde 3-phosphate + Acetaldehyde (R01066, EC 4.1.2.4). Catalysed by deoxyribose-phosphate aldolase: Dera (108783630).
  Deoxyribose <=> 2-Deoxy-D-ribose 5-phosphate. 2-Deoxy-D-ribose 5-phosphate + ADP <=> Deoxyribose + ATP (R02750, EC 2.7.1.15). Catalysed by ribokinase: 108779276.

[Modules complete in this genome]
  Pentose phosphate pathway (Pentose phosphate cycle) (M00004)
  PRPP biosynthesis, ribose-5P => PRPP (M00005)
  Pentose phosphate pathway, oxidative phase, glucose-6P => ribulose-5P (M00006)
  Pentose phosphate pathway, non-oxidative phase, fructose-6P => ribose-5P (M00007)
